MapMan bin: Chromatin organisation > nucleosome remodeling > INO80 chromatin remodeling complex
Species: Glycine max
Database: MapMan bin assignment (MapMan store resource 533)
Identifier: 12.4.3
Parent bin: Chromatin organisation > nucleosome remodeling
Child terms with annotated genes: Chromatin organisation > nucleosome remodeling > INO80 chromatin remodeling complex > ATPase component Ino80 (3); Chromatin organisation > nucleosome remodeling > INO80 chromatin remodeling complex > component ARP5 (4); Chromatin organisation > nucleosome remodeling > INO80 chromatin remodeling complex > component ARP8 (2); Chromatin organisation > nucleosome remodeling > INO80 chromatin remodeling complex > component IES6 (1); Chromatin organisation > nucleosome remodeling > INO80 chromatin remodeling complex > component IES2 (4)

Chromatin organisation > nucleosome remodeling > INO80 chromatin remodeling complex > ATPase component Ino80 (3):
- LOC100780615 (chromatin-remodeling ATPase INO80)
- LOC100796167 (chromatin-remodeling ATPase INO80)
- LOC100810344 (chromatin-remodeling ATPase INO80)

Chromatin organisation > nucleosome remodeling > INO80 chromatin remodeling complex > component ARP5 (4):
- LOC100790295 (actin-related protein 5)
- LOC100804305 (actin-related protein 5)
- LOC100808396 (actin-related protein 5)
- LOC100813421 (actin-related protein 5)

Chromatin organisation > nucleosome remodeling > INO80 chromatin remodeling complex > component ARP8 (2):
LOC100791973, LOC100804254

Chromatin organisation > nucleosome remodeling > INO80 chromatin remodeling complex > component IES6 (1):
glyma.u018800

Chromatin organisation > nucleosome remodeling > INO80 chromatin remodeling complex > component IES2 (4):
LOC100814323 glyma.17g032900 LOC100793005 glyma.07g240500
